Organism: Laribacter hongkongensis HLHK9. Proteins placed by automatic annotation (unreviewed entries).

Sub-pathway: ADP-L-glycero-beta-D-manno-heptose from D-glycero-beta-D-manno-heptose 7-phosphate
Step 4 of 4: ADP-glyceromanno-heptose 6-epimerase (EC 5.1.3.20). Genes: hldD (LHK_00875, C1D551)
  ADP-D-glycero-beta-D-manno-heptose = ADP-L-glycero-beta-D-manno-heptose [RHEA:17577]

Pathway: ADP-L-glycero-beta-D-manno-heptose biosynthesis (nucleotide-sugar biosynthesis) in Laribacter hongkongensis HLHK9.
